Tight junction - Electrophorus electricus (electric eel)
KEGG pathway eee04530
Organism: Electrophorus electricus (electric eel) (Eukaryotes > Animals > Fishes > Gymnotiformes)
Genes are placed on KEGG's reference pathway by orthology. The organism may not use every step.
Class: Cellular Processes > Cellular community - eukaryotes

Tight junctions (TJs) are essential for establishing a selectively permeable barrier to diffusion through the paracellular space between neighboring cells. TJs are composed of at least three types of transmembrane protein -occludin, claudin and junctional adhesion molecules (JAMs)- and a cytoplasmic 'plaque' consisting of many different proteins that form large complexes. These are proposed to be involved in junction assembly, barrier regulation, cell polarity, gene transcription, and other pathways.

Interactions and regulation (reference wiring, genes placed by orthology):
* Key: -> activation, -| inhibition, => induced expression, =| repressed expression, --- binding, -+- dissociation, ..> indirect effect, -/- lost interaction, ... state change.
* crb3a --- pard6a group (pard6a, pard6ga, pard6gb, pard6b); pals1a
* pard6a group --- pals1a; prkci/prkcz
* prkci/prkcz --- amot group (amot, amotl2a, amotl1, amotl2b)
* prkci/prkcz -> pard3aa/pard3ab; llgl2/llgl1 (phosphorylation)
* amot group -| arhgap17b/arhgap17a
* arhgap17b/arhgap17a -| cdc42l2/cdc42/113572585 [CDC42]; rac1b/113584625 [RAC1]
* llgl2/llgl1 --- dlg1a/dlg1b; scrib
* pals1a --- mpp4b; patj; mpdz
* patj --- amot group
* mpdz --- amot group
* cdc42l2/cdc42/113572585 [CDC42] -> pard6a group
* ppp2cb group (ppp2cb, ppp2cab, ppp2caa, ppp2r1bb, ppp2r1ba, ppp2r2cb, ppp2r2d, ppp2r2bb, ppp2r2ca, ppp2r2ab, 113582095 [PPP2R2]) -| prkci/prkcz (dephosphorylation)
* nf2b/nf2a -| amot group
* cldn20 group (cldn20, cldn5a, cldn28, cldn3d, cldn11b, cldn11a, cldng, cldn12, cldn8.2, cldn8.1, cldn34a, cldn33b, cldn15a, cldn10a, cldn10d, cldn10e, cldn2, cldn1, cldn5b, cldn35, cldn26, cldn10l2, cldn19, cldnk, cldn18, cldn15lb, cldn7b, cldni, cldnf, cldnj, cldn23l, cldn31, cldn15la, 113569075 [CLDN], 113573219 [CLDN], 113573692 [CLDN], 113574108 [CLDN], 113574153 [CLDN], 113574206 [CLDN], 113574657 [CLDN], 113574792 [CLDN], 113574986 [CLDN], 113575043 [CLDN], 113575080 [CLDN], 113575289 [CLDN], 113575360 [CLDN], 113575931 [CLDN], 113576756 [CLDN], 113576757 [CLDN], 113577162 [CLDN], 113578027 [CLDN], 113578632 [CLDN], 113582380 [CLDN], 113583628 [CLDN], 113585667 [CLDN], 113589321 [CLDN], 113590265 [CLDN], 113590269 [CLDN], 113590270 [CLDN], 113590272 [CLDN], 113590273 [CLDN], 113590274 [CLDN], 113590277 [CLDN], 113590278 [CLDN]) --- cldn20 group
* cldn20 group --- tjp3; pard3aa/pard3ab; tjp1a/tjp1b
* tjp3 --- patj
* tjp1a/tjp1b --- tjap1
* tjap1 --- the complex of dlg3 + dlg2
* tjp1a/tjp1b --- cgnb/cgna; cgnl1/113571869 [CGNL1]
* cgnb/cgna -> gata4
* cgnb/cgna -| arhgef2b/arhgef2a
* arhgef2b/arhgef2a -> rhocb group (rhocb, rhoab, rhoca, rhoac, rhoaa, 113582797 [RHOA])
* rhocb group -> gata4
* gata4 => cldn20 group
* cgnl1/113571869 [CGNL1] -| arhgef2b/arhgef2a
* oclnb/oclna/si:ch73-61d6.3 --- oclnb/oclna/si:ch73-61d6.3
* oclnb/oclna/si:ch73-61d6.3 --- pard3aa/pard3ab; tjp1a/tjp1b
* f11r.1 group (f11r.1, jam2b, jam2a, jam3b, jam3a) --- f11r.1 group
* f11r.1 group --- pard3aa/pard3ab; tjp1a/tjp1b
* popdc1 --- popdc1
* popdc1 --- tjp1a/tjp1b
* nedd4a/nedd4l ubiquitinates dlg3
* marveld3/si:ch211-191a24.4 --- marveld3/si:ch211-191a24.4
* marveld3/si:ch211-191a24.4 -| map3k1
* map3k1 -> mapk9 group (mapk9, mapk8b, mapk8a, mapk10, 113586306 [JNK]) (phosphorylation)
* mapk9 group -> june/jun/113568701 [JUN] (phosphorylation)
* cftr --- tjp1a/tjp1b; nherf1a/nherf1b
* nherf1a/nherf1b --- ezrb group (ezrb, msna, 113574149 [EZR], 113587028 [EZR], 113580336 [RDX])
* ezrb group --- actb1/actb2
* hspa4b/hspa4a -| tjp1a/tjp1b
* the complex of cdk4 + sympk --- cdk4
* the complex of cdk4 + sympk -> ccnd1/113588422 [CCND1]
* the complex of cdk4 + sympk => pcna
* the complex of cdk4 + sympk =| erbb2; runx1
* Calcium cation -> map3k5/si:ch211-1i11.3
* map3k5/si:ch211-1i11.3 -> map2k7
* map2k7 -> mapk9 group
* mapk9 group -> src/113572439 [SRC]
* src/113572439 [SRC] -> tjp1a/tjp1b; oclnb/oclna/si:ch73-61d6.3 (phosphorylation)
* prkceb/prkcea -> ezrb group (phosphorylation)
* tjp1a/tjp1b --- hcls1/cttn; vaspa
* cgnb/cgna --- arhgef18b/arhgef18a
* arhgef18b/arhgef18a -> rhocb group
* arhgef18b/arhgef18a --- patj
* rhocb group -> rock1/rock2a/113588491 [ROCK2]
* rock1/rock2a/113588491 [ROCK2] -> myl2b/myl2a
* hcls1/cttn --- actr2b group (actr2b, actr2a, actr3, arpc5la, arpc5lb, arpc5a, arpc5b, arpc4, arpc4l, arpc3, arpc1b, arpc1a, arpc2, zgc:101810, zgc:86896, 113585138 [ARPC2]); actb1/actb2; whamm/wasb/wasa
* ppp2cb group -| oclnb/oclna/si:ch73-61d6.3 (dephosphorylation)
* the complex of actr2b group + actb1/actb2 + whamm/wasb/wasa --- actr2b group
* pard3aa/pard3ab -> patj
* rab13 -| prkacba group (prkacba, prkacaa, prkacbb, prkacab)
* prkacba group -> vaspa (phosphorylation)
* igsf5a/igsf5b --- igsf5a/igsf5b
* igsf5a/igsf5b --- magi1b/113580438 [AIP3]
* magi1b/113580438 [AIP3] --- synpo; actn1/actn4
* actn1/actn4 --- micall2b/micall2a
* micall2b/micall2a --- rab8a/rab8b; rab13
* prkci/prkcz -| epb41l4b (phosphorylation)
* prkci/prkcz --- pard6a group
* prkci/prkcz -> stk11 (phosphorylation)
* epb41l4b -> arhgef18b/arhgef18a
* stk11 -> prkaa1 group (prkaa1, prkaa2, prkab1a, prkab1b, prkab2, prkag2b, prkag2a, prkag3b, prkag1, prkag3a) (phosphorylation)
* stk11 -> arhgef18b/arhgef18a
* prkaa1 group -> myl2b/myl2a (phosphorylation, indirect effect)
* myl2b/myl2a -> myh9a group (myh9a, myh10, myh9, myh11a, myl6, myl9b, myl9a, myl12.1, zgc:153867, 113579113 [MYL12])
* actb1/actb2 --- synpo; actn1/actn4
* marveld2b/marveld2a --- marveld2b/marveld2a
* marveld2b/marveld2a --- tjp1a/tjp1b; tuba5 group (tuba5, tuba1c, tuba8l2, tuba7l, 113578577 [TUBA], 113580047 [TUBA], 113584283 [TUBA], 113584284 [TUBA], 113588693 [TUBA], 113588694 [TUBA], 113590646 [TUBA])
* tuba5 group -> cdc42l2/cdc42/113572585 [CDC42]
* cdc42l2/cdc42/113572585 [CDC42] -> whamm/wasb/wasa
* whamm/wasb/wasa --- actr2b group; actb1/actb2
* actr2b group --- actb1/actb2
* tjp1a/tjp1b --- tuba5 group
* f11r.1 --- f11r.1
* f11r.1 --- afdna
* afdna --- tjp1a group (tjp1a, tjp1b, tjp2a, tjp2b); rap1aa/rap1ab
* rap1aa/rap1ab -> itgb1a/113568006 [ITGB1] (indirect effect)
* tjp1a group --- rapgef2b/rapgef2a
* rapgef2b/rapgef2a -> rap2c
* rap2c -| rhocb group
* f11r.1 --- rapgef6; tjp1a group
* rapgef6 -> rap1aa/rap1ab

Genes:
* rab8b (113567561): ras-related protein Rab-8B [K07902]
* jam2b (113567717): junctional adhesion molecule B-like [K06735]
* arpc5la (113567915): actin-related protein 2/3 complex subunit 5-like protein [K05754]
* 113568006: integrin beta-1-like isoform X1 [K05719]
* prkab1a (113568139): 5'-AMP-activated protein kinase, regulatory beta subunit [K07199]
* 113568701: transcription factor AP-1 [K04448]
* 113569075: claudin-15-like [K06087]
* myl9b (113569661): myosin regulatory light chain 9 [K12755]
* hcls1 (113569665): LOW QUALITY PROTEIN: src substrate cortactin-like [K06106]
* arpc1b (113569982): actin-related protein 2/3 complex subunit 1B [K05757]
* ppp2cb (113569990): serine/threonine-protein phosphatase 2A catalytic subunit beta isoform [K04382; EC 3.1.3.16]
* prkag2b (113570062): 5'-AMP-activated protein kinase, regulatory gamma subunit [K07200]
* f11r.1 (113570217): junctional adhesion molecule A [K06089]
* prkaa1 (113570222): 5'-AMP-activated protein kinase catalytic subunit alpha-1 [K07198; EC 2.7.11.31]
* afdna (113570299): afadin [K05702]
* rapgef2b (113570740): rap guanine nucleotide exchange factor 2 isoform X1 [K08018]
* cldn20 (113570775): claudin-20-like [K06087]
* myl2b (113571031): myosin regulatory light chain 2 [K10351]
* cldn5a (113571062): claudin-5 [K06087]
* gata4 (113571114): transcription factor GATA-4 [K09183]
* ezrb (113571167): ezrin [K08007]
* mapk9 (113571260): mitogen-activated protein kinase 9-like [K04440; EC 2.7.11.24]
* 113571869: cingulin-like protein 1 [K21110]
* epb41l4b (113571909): band 4.1-like protein 5 [K21111]
* rap1aa (113572077): ras-related protein Rap-1A [K04353]
* rhocb (113572085): rho-related GTP-binding protein RhoA-D [K04513]
* tuba5 (113572092): tubulin alpha chain, testis-specific-like [K07374]
* cldn20 (113572157): claudin-20 [K06087]
* si:ch211-1i11.3 (113572229): mitogen-activated protein kinase kinase kinase 5-like [K04426; EC 2.7.11.25]
* 113572439: proto-oncogene tyrosine-protein kinase Src-like isoform X1 [K05704; EC 2.7.10.2]
* cdk4 (113572459): cyclin-dependent kinase 4 [K02089; EC 2.7.11.22]
* ppp2r2cb (113572467): serine/threonine-protein phosphatase 2A 55 kDa regulatory subunit B beta isoform-like [K04354]
* 113572585: cell division control protein 42 homolog [K04393]
* cgnb (113572624): cingulin [K06102]
* actr2b (113572712): actin-related protein 2-A isoform X1 [K17260]
* prkceb (113572717): protein kinase C epsilon type-like isoform X1 [K18050; EC 2.7.11.13]
* tjap1 (113572753): tight junction-associated protein 1 [K06105]
* prkcea (113572795): protein kinase C epsilon type [K18050; EC 2.7.11.13]
* nherf1a (113572816): Na(+)/H(+) exchange regulatory cofactor NHE-RF1-like [K13365]
* rab8b (113573109): ras-related protein Rab-8B [K07902]
* arhgap17b (113573208): rho GTPase-activating protein 17-like [K20638]
* 113573219: claudin-like protein ZF-A89 [K06087]
* cftr (113573602): cystic fibrosis transmembrane conductance regulator isoform X1 [K05031; EC 5.6.1.6]
* pard6a (113573637): partitioning defective 6 homolog alpha [K06093]
* 113573692: claudin-15-like [K06087]
* arpc3 (113573735): actin-related protein 2/3 complex subunit 3 [K05756]
* sympk (113573784): symplekin [K06100]
* prkag2a (113573808): 5'-AMP-activated protein kinase, regulatory gamma subunit [K07200]
* nf2b (113574049): merlin [K16684]
* 113574108: claudin-4-like [K06087]
* 113574149: ezrin [K08007]
* 113574153: claudin-4-like [K06087]
* 113574206: claudin-4-like [K06087]
* mapk8b (113574265): mitogen-activated protein kinase 8 isoform X1 [K04440; EC 2.7.11.24]
* patj (113574468): inaD-like protein [K06092]
* cldn28 (113574518): claudin-like protein ZF-A89 [K06087]
* jam2a (113574581): junctional adhesion molecule B [K06735]
* jam3b (113574634): junctional adhesion molecule C-like isoform X1 [K06785]
* 113574657: claudin-14-like [K06087]
* actn1 (113574674): alpha-actinin-1 isoform X1 [K05699]
* itgb1a (113574768): integrin beta-1 [K05719]
* 113574792: claudin-4-like [K06087]
* arhgap17a (113574894): rho GTPase-activating protein 17-like isoform X1 [K20638]
* micall2b (113574951): MICAL-like protein 2 isoform X1 [K21068]
* 113574986: claudin [K06087]
* 113575043: claudin-4-like [K06087]
* 113575080: claudin-like protein ZF-A89 [K06087]
* 113575289: claudin-3-like [K06087]
* cldn3d (113575297): claudin-3-like [K06087]
* rac1b (113575309): ras-related C3 botulinum toxin substrate 1 [K04392]
* 113575360: claudin-4-like [K06087]
* cdc42l2 (113575458): cell division control protein 42 homolog [K04393]
* tjp2a (113575593): tight junction protein ZO-2 [K06098]
* hspa4b (113575597): heat shock 70 kDa protein 4 [K09489]
* pard6ga (113575673): partitioning defective 6 homolog gamma-like [K06093]
* cgnl1 (113575723): cingulin-like protein 1 isoform X1 [K21110]
* marveld3 (113575756): MARVEL domain-containing protein 3-like isoform X1 [K21099]
* rhoab (113575836): rho-related GTP-binding protein RhoA-B [K04513]
* amotl2a (113575895): angiomotin-like protein 2 [K06104]
* 113575931: claudin-18-like [K06087]
* myl6 (113575982): myosin light chain 6 [K12751]
* arpc4 (113576019): actin-related protein 2/3 complex subunit 4 isoform X1 [K05755]
* cldn11b (113576166): claudin-11-like [K06087]
* tjp3 (113576202): tight junction protein 3 [K06097]
* rock2a (113576241): rho-associated protein kinase 2 isoform X1 [K17388; EC 2.7.11.39]
* src (113576303): proto-oncogene tyrosine-protein kinase Src isoform X1 [K05704; EC 2.7.10.2]
* cldn11a (113576472): claudin-11-like [K06087]
* cldng (113576610): claudin-like protein ZF-A9 [K06087]
* tjp1a (113576698): tight junction protein 1 [K05701]
* 113576756: claudin-23-like [K06087]
* 113576757: claudin-23-like [K06087]
* map3k1 (113576764): mitogen-activated protein kinase kinase kinase 1 [K04416; EC 2.7.11.25]
* nherf1b (113576831): Na(+)/H(+) exchange regulatory cofactor NHE-RF1-like [K13365]
* erbb2 (113576854): receptor tyrosine-protein kinase erbB-2 [K05083; EC 2.7.10.1]
* cldn12 (113577066): claudin-12 [K06087]
* 113577162: claudin-23-like [K06087]
* whamm (113577285): WASP homolog-associated protein with actin, membranes and microtubules isoform X1 [K20479]
* llgl2 (113577648): lethal(2) giant larvae protein homolog 2 isoform X1 [K06094]
* nf2a (113577757): merlin isoform X1 [K16684]
* arhgef18b (113577828): rho guanine nucleotide exchange factor 28-like [K21066]
* rapgef6 (113578024): Rap guanine nucleotide exchange factor 6 [K08020]
* 113578027: claudin-34-like [K06087]
* mapk8a (113578033): mitogen-activated protein kinase 8B isoform X1 [K04440; EC 2.7.11.24]
* ppp2cab (113578036): serine/threonine-protein phosphatase 2A catalytic subunit alpha isoform [K04382; EC 3.1.3.16]
* rab13 (113578307): ras-related protein Rab-13 [K06109]
* prkag3b (113578530): 5'-AMP-activated protein kinase, regulatory gamma subunit [K07200]
* actr3 (113578559): actin-related protein 3 [K18584]
* 113578577: tubulin alpha-1C chain isoform X1 [K07374]
* tuba1c (113578583): tubulin alpha-1A chain [K07374]
* 113578632: putative claudin-24 [K06087]
* cldn8.2 (113578729): claudin-8-like [K06087]
* cldn8.1 (113578730): claudin-8-like [K06087]
* ccnd1 (113578962): G1/S-specific cyclin-D1 [K04503]
* amotl1 (113578978): angiomotin like [K06104]
* dlg2 (113579027): disks large homolog 2 [K12075]
* 113579113: myosin regulatory light chain 12 [K12757]
* wasb (113579131): wiskott-Aldrich syndrome protein [K05747]
* cacna1da (113579158): voltage-dependent L-type calcium channel subunit alpha-1D-like isoform X1 [K04851]
* tuba8l2 (113579196): tubulin alpha chain-like [K07374]
* rap2c (113579235): ras-related protein Rap-2c [K07839]
* myl12.1 (113579317): myosin regulatory light chain 12 [K12757]
* ppp2r2d (113579365): serine/threonine-protein phosphatase 2A 55 kDa regulatory subunit B delta isoform isoform X1 [K04354]
* pard3aa (113579404): partitioning defective protein 3 [K04237]
* dlg1a (113579531): disks large homolog 1-like isoform X1 [K12076]
* cldn34a (113579553): claudin-34 [K06087]
* cldn33b (113579554): putative claudin-24 [K06087]
* ppp2r1bb (113579598): serine/threonine-protein phosphatase 2A 65 kDa regulatory subunit A beta isoform-like [K03456]
* actr2a (113579657): actin-related protein 2 [K17260]
* cldn15a (113579805): claudin-15-like [K06087]
* pals1a (113579871): MAGUK p55 subfamily member 5 [K06091]
* tjp2b (113580041): tight junction protein 2 [K06098]
* 113580047: tubulin alpha chain isoform X1 [K07374]
* cldn10a (113580104): claudin-10-like [K06087]
* cldn10d (113580127): claudin-10-like [K06087]
* cttn (113580128): src substrate cortactin isoform X1 [K06106]
* micall2a (113580252): MICAL-like protein 2 [K21068]
* zgc:86896 (113580267): actin-related protein 2/3 complex subunit 1A-A-like [K05757]
* cldn10e (113580301): claudin-10-like [K06087]
* map2k7 (113580330): dual specificity mitogen-activated protein kinase kinase 7 isoform X1 [K04431; EC 2.7.12.2]
* 113580336: radixin [K05762]
* 113580438: atrophin-1 interacting protein 3 (BAI1-associated protein 1) [K05631]
* cacna1db (113580442): LOW QUALITY PROTEIN: voltage-dependent L-type calcium channel subunit alpha-1D [K04851]
* igsf5a (113580709): immunoglobulin superfamily member 5 [K06786]
* magi1b (113580745): membrane-associated guanylate kinase, WW and PDZ domain-containing protein 1 [K05631]
* actb1 (113580904): actin, cytoplasmic 1 [K05692]
* wasa (113581095): wiskott-Aldrich syndrome protein-like [K05747]
* vaspa (113581169): vasodilator-stimulated phosphoprotein [K06274]
* prkag1 (113581537): 5'-AMP-activated protein kinase subunit gamma-1 [K07200]
* tjp1b (113581762): tight junction protein 1 [K05701]
* prkacba (113581910): cAMP-dependent protein kinase catalytic subunit beta isoform X1 [K04345; EC 2.7.11.11]
* arpc1a (113582006): actin-related protein 2/3 complex subunit 1A [K05757]
* 113582095: serine/threonine-protein phosphatase 2A 55 kDa regulatory subunit B beta isoform-like isoform X1 [K04354]
* amot (113582207): angiomotin [K16819]
* myl9a (113582345): myosin regulatory light chain 9 [K12755]
* 113582380: claudin-1-like [K06087]
* cldn2 (113582456): claudin-14-like [K06087]
* pcna (113582494): proliferating cell nuclear antigen [K04802]
* runx1 (113582633): runt-related transcription factor 1 [K08367]
* dlg3 (113582656): disks large homolog 3 isoform X1 [K21098]
* 113582797: transforming protein RhoA-like [K04513]
* june (113582834): transcription factor AP-1 [K04448]
* rab8a (113582881): ras-related protein Rab-8A [K07901]
* stk11 (113582890): serine/threonine-protein kinase STK11 [K07298; EC 2.7.11.1]
* cldn1 (113582986): claudin-1-like [K06087]
* rhoca (113583072): rho-related GTP-binding protein RhoA-D-like [K04513]
* scrib (113583192): protein scribble [K16175]
* cldn5b (113583225): claudin-4-like [K06087]
* marveld2b (113583503): MARVEL domain-containing protein 2 [K17291]
* oclnb (113583516): occludin [K06088]
* arpc5lb (113583609): actin-related protein 2/3 complex subunit 5-like protein [K05754]
* myl2a (113583613): myosin regulatory light chain 2 [K10351]
* 113583628: claudin-15-like [K06087]
* arpc2 (113583705): actin-related protein 2/3 complex subunit 2 [K05758]
* tuba7l (113583891): tubulin alpha chain, testis-specific-like [K07374]
* marveld2a (113583939): MARVEL domain-containing protein 2 [K17291]
* oclna (113583961): occludin [K06088]
* hspa4a (113584052): heat shock 70kDa protein 4 [K09489]
* arhgef18a (113584136): rho guanine nucleotide exchange factor 18-like [K21066]
* prkci (113584149): protein kinase C iota type isoform X1 [K06069; EC 2.7.11.13]
* nedd4a (113584271): E3 ubiquitin-protein ligase NEDD4 [K10591; EC 2.3.2.26]
* 113584283: tubulin alpha chain-like [K07374]
* 113584284: tubulin alpha chain-like [K07374]
* nedd4l (113584578): E3 ubiquitin-protein ligase NEDD4-like [K13305; EC 2.3.2.26]
* 113584625: ras-related C3 botulinum toxin substrate 1-like [K04392]
* myh9a (113584782): myosin heavy chain 9/10/11/14 [K10352]
* myh10 (113584784): myosin heavy chain 9/10/11/14 [K10352]
* prkab1b (113584832): 5'-AMP-activated protein kinase, regulatory beta subunit [K07199]
* myh9 (113584852): myosin-9 isoform X1 [K10352]
* llgl1 (113584937): lethal(2) giant larvae protein homolog 1 isoform X1 [K06094]
* arhgef2b (113584952): LOW QUALITY PROTEIN: rho guanine nucleotide exchange factor 2-like [K12791]
* cldn35 (113584957): claudin-4-like [K06087]
* igsf5b (113585004): junctional adhesion molecule 4 [K06786]
* jam3a (113585111): junctional adhesion molecule C-like [K06785]
* 113585138: actin-related protein 2/3 complex subunit 2-A-like [K05758]
* zgc:101810 (113585161): actin-related protein 2-A-like [K17260]
* actb2 (113585569): actin, cytoplasmic 1 [K05692]
* cldn26 (113585607): putative claudin-24 [K06087]
* cldn10l2 (113585661): claudin-10-like [K06087]
* 113585667: claudin-10-like isoform X1 [K06087]
* pard6gb (113585692): partitioning defective 6 homolog gamma-like [K06093]
* ppp2r2bb (113585754): serine/threonine-protein phosphatase 2A 55 kDa regulatory subunit B beta isoform isoform X1 [K04354]
* si:ch211-191a24.4 (113585990): MARVEL domain-containing protein 3-like [K21099]
* ppp2caa (113586037): serine/threonine-protein phosphatase 2A catalytic subunit alpha isoform-like isoform X1 [K04382; EC 3.1.3.16]
* rapgef2a (113586113): Rap guanine nucleotide exchange factor 2 [K08018]
* mapk10 (113586292): mitogen-activated protein kinase 10 [K04440; EC 2.7.11.24]
* 113586306: mitogen-activated protein kinase 10-like [K04440; EC 2.7.11.24]
* cldn19 (113586445): claudin-19 isoform X1 [K06087]
* rap1ab (113586523): ras-related protein Rap-1b-like [K04353]
* cdc42 (113586656): cell division control protein 42 homolog isoform X1 [K04393]
* prkcz (113586870): protein kinase C zeta type-like [K18952; EC 2.7.11.13]
* 113587028: ezrin [K08007]
* rhoac (113587089): rho-related GTP-binding protein RhoA-C isoform X1 [K04513]
* prkag3a (113587227): 5'-AMP-activated protein kinase, regulatory gamma subunit [K07200]
* rhoaa (113587285): rho-related GTP-binding protein RhoA-A-like [K04513]
* ppp2r2ca (113587338): serine/threonine-protein phosphatase 2A 55 kDa regulatory subunit B gamma isoform-like [K04354]
* ppp2r2ab (113587414): serine/threonine-protein phosphatase 2A 55 kDa regulatory subunit B alpha isoform [K04354]
* amotl2b (113587590): angiomotin like [K06104]
* mpp4b (113587728): MAGUK p55 subfamily member 4 [K21109]
* prkacaa (113587857): cAMP-dependent protein kinase catalytic subunit alpha isoform X1 [K04345; EC 2.7.11.11]
* cldnk (113587864): claudin-4-like [K06087]
* crb3a (113587867): protein crumbs homolog 3 [K06090]
* si:ch73-61d6.3 (113587965): occludin [K06088]
* cldn18 (113587967): claudin-18-like [K06087]
* pard6b (113587976): partitioning defective 6 homolog beta-like isoform X1 [K06093]
* popdc1 (113588146): blood vessel epicardial substance isoform X1 [K21108]
* synpo (113588226): synaptopodin isoform X1 [K21112]
* rock1 (113588249): rho-associated protein kinase 1 [K04514; EC 2.7.11.39]
* arpc5a (113588345): actin-related protein 2/3 complex subunit 5-A-like [K05754]
* 113588422: G1/S-specific cyclin-D1 [K04503]
* arpc5b (113588486): actin-related protein 2/3 complex subunit 5-like [K05754]
* 113588491: rho-associated protein kinase 2-like [K17388; EC 2.7.11.39]
* cldn15lb (113588546): claudin-10-like isoform X1 [K06087]
* 113588693: tubulin alpha-1A chain-like isoform X1 [K07374]
* 113588694: tubulin alpha-1B chain [K07374]
* cldn7b (113588742): claudin-7-B-like [K06087]
* myh11a (113588786): myosin heavy chain 9/10/11/14 [K10352]
* jun (113589106): transcription factor AP-1 [K04448]
* arhgef2a (113589117): LOW QUALITY PROTEIN: rho guanine nucleotide exchange factor 2 [K12791]
* 113589321: claudin-7-A [K06087]
* prkaa2 (113589709): 5'-AMP-activated protein kinase catalytic subunit alpha-2 [K07198; EC 2.7.11.31]
* map3k5 (113589755): mitogen-activated protein kinase kinase kinase 5 isoform X1 [K04426; EC 2.7.11.25]
* scrib (113589904): LOW QUALITY PROTEIN: protein scribble homolog [K16175]
* actn4 (113589928): alpha-actinin-4-like [K05699]
* arpc4l (113589954): actin-related protein 2/3 complex subunit 4-like [K05755]
* cldni (113590064): claudin-4-like [K06087]
* msna (113590074): moesin isoform X1 [K05763]
* 113590265: claudin-9-like [K06087]
* cldnf (113590268): claudin-4-like [K06087]
* 113590269: claudin-4-like [K06087]
* 113590270: claudin-4-like [K06087]
* 113590272: claudin-like protein ZF-A89 [K06087]
* 113590273: claudin-like protein ZF-A89 [K06087]
* 113590274: claudin-4-like [K06087]
* cldnj (113590275): claudin-4-like [K06087]
* 113590277: claudin-3-like [K06087]
* 113590278: claudin-3-like [K06087]
* zgc:153867 (113590296): myosin light chain 6 [K12751]
* dlg1b (113590541): disks large homolog 1 isoform X1 [K12076]
* cgna (113590612): cingulin [K06102]
* 113590646: tubulin alpha chain-like isoform X1 [K07374]
* cldn23l (113591141): claudin [K06087]
* cldn31 (113591236): claudin-9-like [K06087]
* prkacbb (113591278): cAMP-dependent protein kinase catalytic subunit beta isoform X1 [K04345; EC 2.7.11.11]
* ppp2r1ba (113591355): serine/threonine-protein phosphatase 2A 65 kDa regulatory subunit A beta isoform [K03456]
* cldn15la (113591447): claudin-15-like [K06087]
* pard3ab (113591642): partitioning defective protein 3 [K04237]
* mpdz (113591685): multiple PDZ domain protein [K06095]
* prkacab (113592026): cAMP-dependent protein kinase catalytic subunit alpha-like [K04345; EC 2.7.11.11]
* prkab2 (113592101): 5'-AMP-activated protein kinase, regulatory beta subunit [K07199]

Compounds on the reference map, across all species:
Calcium cation

Related pathways:
* Adherens junction; Regulation of actin cytoskeleton
